One subsystem of AGORA2 Lactobacillus parabrevis ATCC 53295, a genome-scale metabolic model of Lactobacillus parabrevis ATCC 53295, version 2.01: 3 reactions and 1 gene.
Reactions are grouped by the subsystem they have in other AGORA2 strains.

- Water + 1D-myo-inositol 1-phosphate(2-) -> myo-inositol + hydrogenphosphate in the cytoplasm. Myo-Inositol 1-Phosphatase (EC 3.1.3.25), encoded by F810_RS0103245. Rhea 27673; KEGG R01185; MetaNetX MNXR101570.
- Water + 1D-myo-inositol 3-phosphate(2-) -> myo-inositol + hydrogenphosphate in the cytoplasm. Myo-Inositol 3-Phosphatase (EC 3.1.3.25), encoded by F810_RS0103245. Rhea 30742; KEGG R01187; MetaNetX MNXR101574.
- Water + 1D-myo-inositol 4-phosphate(2-) -> myo-inositol + hydrogenphosphate in the cytoplasm. Myo-Inositol 4-Phosphatase (EC 3.1.3.25), encoded by F810_RS0103245. Rhea 30738; KEGG R01186; MetaNetX MNXR101579.

Subsystem: Inositol phosphate metabolism